Glycolysis/gluconeogenesis in Paraburkholderia fungorum
Subsystem of Paraburkholderia_fungorum_MAG_05_testmultiplegenomes (TheMEMOLab/SalmonMicrobialGenomeAtlas_SMGA), a genome-scale metabolic model of Paraburkholderia fungorum. It holds 30 reactions and 67 genes.

- Ethanol + NAD+ <-> Acetaldehyde + H+ + NADH in the cytosol. alcohol dehydrogenase (ethanol) (EC 1.1.1.1, 1.1.1.71), encoded by (Paraburkholderia_fungorum_MAG_05__testmultiplegenomes.RAST.CDS.675 or Paraburkholderia_fungorum_MAG_05__testmultiplegenomes.RAST.CDS.6128 or Paraburkholderia_fungorum_MAG_05__testmultiplegenomes.RAST.CDS.1982 or Paraburkholderia_fungorum_MAG_05__testmultiplegenomes.RAST.CDS.1474 or Paraburkholderia_fungorum_MAG_05__testmultiplegenomes.RAST.CDS.6795 or Paraburkholderia_fungorum_MAG_05__testmultiplegenomes.RAST.CDS.8171 or Paraburkholderia_fungorum_MAG_05__testmultiplegenomes.RAST.CDS.2168 or Paraburkholderia_fungorum_MAG_05__testmultiplegenomes.RAST.CDS.9519 or Paraburkholderia_fungorum_MAG_05__testmultiplegenomes.RAST.CDS.7726 or Paraburkholderia_fungorum_MAG_05__testmultiplegenomes.RAST.CDS.9001) or Paraburkholderia_fungorum_MAG_05__testmultiplegenomes.RAST.CDS.4705 or (Paraburkholderia_fungorum_MAG_05__testmultiplegenomes.RAST.CDS.1456 or Paraburkholderia_fungorum_MAG_05__testmultiplegenomes.RAST.CDS.1122).
- Acetaldehyde + H2O + NAD+ -> Acetate + 2 H+ + NADH in the cytosol. Aldehyde Dehydrogenase (Acetaldehyde, NAD) (EC 1.2.1.3, 1.2.1.5), encoded by Paraburkholderia_fungorum_MAG_05__testmultiplegenomes.RAST.CDS.4095 or Paraburkholderia_fungorum_MAG_05__testmultiplegenomes.RAST.CDS.3706 or Paraburkholderia_fungorum_MAG_05__testmultiplegenomes.RAST.CDS.3984 or Paraburkholderia_fungorum_MAG_05__testmultiplegenomes.RAST.CDS.5611 or Paraburkholderia_fungorum_MAG_05__testmultiplegenomes.RAST.CDS.8875 or Paraburkholderia_fungorum_MAG_05__testmultiplegenomes.RAST.CDS.9469 or Paraburkholderia_fungorum_MAG_05__testmultiplegenomes.RAST.CDS.1349 or Paraburkholderia_fungorum_MAG_05__testmultiplegenomes.RAST.CDS.851 or Paraburkholderia_fungorum_MAG_05__testmultiplegenomes.RAST.CDS.7555 or Paraburkholderia_fungorum_MAG_05__testmultiplegenomes.RAST.CDS.7078 or Paraburkholderia_fungorum_MAG_05__testmultiplegenomes.RAST.CDS.9015 or Paraburkholderia_fungorum_MAG_05__testmultiplegenomes.RAST.CDS.6796 or Paraburkholderia_fungorum_MAG_05__testmultiplegenomes.RAST.CDS.7493 or Paraburkholderia_fungorum_MAG_05__testmultiplegenomes.RAST.CDS.5939 or Paraburkholderia_fungorum_MAG_05__testmultiplegenomes.RAST.CDS.8172 or Paraburkholderia_fungorum_MAG_05__testmultiplegenomes.RAST.CDS.1691 or Paraburkholderia_fungorum_MAG_05__testmultiplegenomes.RAST.CDS.4783 or Paraburkholderia_fungorum_MAG_05__testmultiplegenomes.RAST.CDS.1497 or Paraburkholderia_fungorum_MAG_05__testmultiplegenomes.RAST.CDS.8157.
- Acetate + ATP + CoA -> Acetyl-CoA + ADP + phosphate in the cytosol. Acetate:CoA ligase (ADP-forming), encoded by Paraburkholderia_fungorum_MAG_05__testmultiplegenomes.RAST.CDS.6383.
- S-Acetyldihydrolipoamide + CoA <-> Acetyl-CoA + dihydrolipoamide in the cytosol. pyruvate dehydrogenase (dihydrolipoamide) reversible (EC 2.3.1.12, 2.3.1.168), encoded by Paraburkholderia_fungorum_MAG_05__testmultiplegenomes.RAST.CDS.2523.
- dihydrolipoamide + NAD+ -> H+ + lipoamide + NADH in the cytosol. pyruvate dehydrogenase (dihydrolipoamide dehydrogenase), encoded by Paraburkholderia_fungorum_MAG_05__testmultiplegenomes.RAST.CDS.6669 or Paraburkholderia_fungorum_MAG_05__testmultiplegenomes.RAST.CDS.2524.
- Acetate + ATP + CoA -> Acetyl-CoA + AMP + Diphosphate in the cytosol. Acetyl Coenzyme A Synthetase (EC 6.2.1.1), encoded by Paraburkholderia_fungorum_MAG_05__testmultiplegenomes.RAST.CDS.7371 or Paraburkholderia_fungorum_MAG_05__testmultiplegenomes.RAST.CDS.8987 or Paraburkholderia_fungorum_MAG_05__testmultiplegenomes.RAST.CDS.5442 or Paraburkholderia_fungorum_MAG_05__testmultiplegenomes.RAST.CDS.664.
- Acetaldehyde + H2O + NADP+ -> Acetate + 2 H+ + NADPH in the cytosol. Aldehyde Dehydrogenase (Acetaldehyde, NADP) (EC 1.2.1.-, 1.2.1.4, 1.2.1.5), encoded by Paraburkholderia_fungorum_MAG_05__testmultiplegenomes.RAST.CDS.4617 or Paraburkholderia_fungorum_MAG_05__testmultiplegenomes.RAST.CDS.2121.
- D-Glyceraldehyde + H2O + NAD+ -> D-glycerate + 2 H+ + NADH in the cytosol. aldehyde dehydrogenase D glyceraldehyde NAD, encoded by Paraburkholderia_fungorum_MAG_05__testmultiplegenomes.RAST.CDS.1349 or Paraburkholderia_fungorum_MAG_05__testmultiplegenomes.RAST.CDS.851 or Paraburkholderia_fungorum_MAG_05__testmultiplegenomes.RAST.CDS.7555 or Paraburkholderia_fungorum_MAG_05__testmultiplegenomes.RAST.CDS.5611 or Paraburkholderia_fungorum_MAG_05__testmultiplegenomes.RAST.CDS.9469 or Paraburkholderia_fungorum_MAG_05__testmultiplegenomes.RAST.CDS.8875 or Paraburkholderia_fungorum_MAG_05__testmultiplegenomes.RAST.CDS.3984 or Paraburkholderia_fungorum_MAG_05__testmultiplegenomes.RAST.CDS.4095 or Paraburkholderia_fungorum_MAG_05__testmultiplegenomes.RAST.CDS.3706 or Paraburkholderia_fungorum_MAG_05__testmultiplegenomes.RAST.CDS.4783 or Paraburkholderia_fungorum_MAG_05__testmultiplegenomes.RAST.CDS.1691 or Paraburkholderia_fungorum_MAG_05__testmultiplegenomes.RAST.CDS.8172 or Paraburkholderia_fungorum_MAG_05__testmultiplegenomes.RAST.CDS.1497 or Paraburkholderia_fungorum_MAG_05__testmultiplegenomes.RAST.CDS.8157 or Paraburkholderia_fungorum_MAG_05__testmultiplegenomes.RAST.CDS.5939 or Paraburkholderia_fungorum_MAG_05__testmultiplegenomes.RAST.CDS.6796 or Paraburkholderia_fungorum_MAG_05__testmultiplegenomes.RAST.CDS.7493 or Paraburkholderia_fungorum_MAG_05__testmultiplegenomes.RAST.CDS.7078 or Paraburkholderia_fungorum_MAG_05__testmultiplegenomes.RAST.CDS.9015.
- D-Glycerate 2-phosphate <-> H2O + Phosphoenolpyruvate in the cytosol. Enolase (EC 4.2.1.11), encoded by Paraburkholderia_fungorum_MAG_05__testmultiplegenomes.RAST.CDS.835 or Paraburkholderia_fungorum_MAG_05__testmultiplegenomes.RAST.CDS.836 or Paraburkholderia_fungorum_MAG_05__testmultiplegenomes.RAST.CDS.2640.
- ADP + H+ + Phosphoenolpyruvate -> ATP + Pyruvate in the cytosol. Pyruvate Kinase (EC 2.7.1.40), encoded by Paraburkholderia_fungorum_MAG_05__testmultiplegenomes.RAST.CDS.3270 or Paraburkholderia_fungorum_MAG_05__testmultiplegenomes.RAST.CDS.2030.
- L-lactate + NAD+ <-> H+ + NADH + Pyruvate in the cytosol. L-Lactate Dehydrogenase (EC 1.1.1.27), encoded by Paraburkholderia_fungorum_MAG_05__testmultiplegenomes.RAST.CDS.667 or Paraburkholderia_fungorum_MAG_05__testmultiplegenomes.RAST.CDS.6730 or Paraburkholderia_fungorum_MAG_05__testmultiplegenomes.RAST.CDS.3083.
- ATP + H2O + Pyruvate -> AMP + 2 H+ + Phosphoenolpyruvate + phosphate in the cytosol. phosphoenolpyruvate synthase (EC 2.7.9.2), encoded by Paraburkholderia_fungorum_MAG_05__testmultiplegenomes.RAST.CDS.709 or Paraburkholderia_fungorum_MAG_05__testmultiplegenomes.RAST.CDS.541.
- GDP + H+ + Phosphoenolpyruvate -> GTP + Pyruvate in the cytosol. GTP:Pyruvate O2-Phosphotransferase, encoded by Paraburkholderia_fungorum_MAG_05__testmultiplegenomes.RAST.CDS.2030 or Paraburkholderia_fungorum_MAG_05__testmultiplegenomes.RAST.CDS.3270.
- CDP + H+ + Phosphoenolpyruvate -> CTP + Pyruvate in the cytosol. CTP:Pyruvate O2-Phosphotransferase, encoded by Paraburkholderia_fungorum_MAG_05__testmultiplegenomes.RAST.CDS.3270 or Paraburkholderia_fungorum_MAG_05__testmultiplegenomes.RAST.CDS.2030.
- H+ + Phosphoenolpyruvate + UDP -> Pyruvate + UTP in the cytosol. UTP:Pyruvate O2-Phosphotransferase, encoded by Paraburkholderia_fungorum_MAG_05__testmultiplegenomes.RAST.CDS.2030 or Paraburkholderia_fungorum_MAG_05__testmultiplegenomes.RAST.CDS.3270.
- dADP + H+ + Phosphoenolpyruvate -> dATP + Pyruvate in the cytosol. DATP:Pyruvate O2-Phosphotransferase (EC 2.7.1.40), encoded by Paraburkholderia_fungorum_MAG_05__testmultiplegenomes.RAST.CDS.2030 or Paraburkholderia_fungorum_MAG_05__testmultiplegenomes.RAST.CDS.3270.
- dGDP + H+ + Phosphoenolpyruvate -> dGTP + Pyruvate in the cytosol. DATP:Pyruvate O2-Phosphotransferase, encoded by Paraburkholderia_fungorum_MAG_05__testmultiplegenomes.RAST.CDS.3270 or Paraburkholderia_fungorum_MAG_05__testmultiplegenomes.RAST.CDS.2030.
- D-Fructose 1,6-bisphosphate <-> Dihydroxyacetone phosphate + Glyceraldehyde 3-phosphate in the cytosol. Fructose-Bisphosphate Aldolase (EC 4.1.2.13), encoded by Paraburkholderia_fungorum_MAG_05__testmultiplegenomes.RAST.CDS.3271 or Paraburkholderia_fungorum_MAG_05__testmultiplegenomes.RAST.CDS.3302.
- Dihydroxyacetone phosphate <-> Glyceraldehyde 3-phosphate in the cytosol. Triose-Phosphate Isomerase (EC 5.3.1.1), encoded by Paraburkholderia_fungorum_MAG_05__testmultiplegenomes.RAST.CDS.8335.
- Glyceraldehyde 3-phosphate + NAD+ + phosphate <-> 3-Phospho-D-glyceroyl phosphate + H+ + NADH in the cytosol. Glyceraldehyde-3-Phosphate Dehydrogenase (EC 1.2.1.12, 1.2.1.59), encoded by Paraburkholderia_fungorum_MAG_05__testmultiplegenomes.RAST.CDS.3139.
- 3-Phospho-D-glyceroyl phosphate + H2O -> 3-Phospho-D-glycerate + H+ + phosphate in the cytosol. Acylphosphatase (EC 3.6.1.7), encoded by Paraburkholderia_fungorum_MAG_05__testmultiplegenomes.RAST.CDS.863.
- 3-Phospho-D-glycerate + ATP <-> 3-Phospho-D-glyceroyl phosphate + ADP in the cytosol. Phosphoglycerate Kinase (EC 2.7.2.3), encoded by Paraburkholderia_fungorum_MAG_05__testmultiplegenomes.RAST.CDS.3269.
- D-Glycerate 2-phosphate <-> 3-Phospho-D-glycerate in the cytosol. Phosphoglycerate Mutase (EC 5.4.2.1, 5.4.2.11, 5.4.2.12), encoded by Paraburkholderia_fungorum_MAG_05__testmultiplegenomes.RAST.CDS.1484 or Paraburkholderia_fungorum_MAG_05__testmultiplegenomes.RAST.CDS.5264 or Paraburkholderia_fungorum_MAG_05__testmultiplegenomes.RAST.CDS.805.
- D-Fructose 1,6-bisphosphate + H2O -> D-Fructose 6-phosphate + phosphate in the cytosol. Fructose-Bisphosphatase (EC 3.1.3.11), encoded by Paraburkholderia_fungorum_MAG_05__testmultiplegenomes.RAST.CDS.4145.
- beta-D-glucose 6-phosphate <-> D-Fructose 6-phosphate in the cytosol. beta-D-Glucose 6-phosphate ketol-isomerase (EC 5.3.1.9), encoded by Paraburkholderia_fungorum_MAG_05__testmultiplegenomes.RAST.CDS.8969.
- D-Glucose 6-phosphate <-> D-Fructose 6-phosphate in the cytosol. Glucose-6-Phosphate Isomerase (EC 5.3.1.9), encoded by Paraburkholderia_fungorum_MAG_05__testmultiplegenomes.RAST.CDS.8969.
- ATP + D-Glucose 1-phosphate + H+ -> ADP alpha-D-glucoside(2-) + Diphosphate in the cytosol. glucose-1-phosphate adenylyltransferase (EC 2.7.7.27), encoded by Paraburkholderia_fungorum_MAG_05__testmultiplegenomes.RAST.CDS.6908.
- ATP + D-glucose -> ADP + D-Glucose 6-phosphate + H+ in the cytosol. Hexokinase (D-Glucose:ATP) (EC 2.7.1.1, 2.7.1.2), encoded by Paraburkholderia_fungorum_MAG_05__testmultiplegenomes.RAST.CDS.1296.
- D-Glucose 1-phosphate <-> D-Glucose 6-phosphate in the cytosol. Phosphoglucomutase (EC 5.4.2.2, 5.4.2.5, 5.4.2.8), encoded by Paraburkholderia_fungorum_MAG_05__testmultiplegenomes.RAST.CDS.1804.
- GTP + Oxaloacetate -> CO2 + GDP + Phosphoenolpyruvate in the cytosol. Phosphoenolpyruvate Carboxykinase (GTP), encoded by Paraburkholderia_fungorum_MAG_05__testmultiplegenomes.RAST.CDS.9214.